Carbohydrate-active enzymes of one genome, by CAZy family (locus or protein name [GenBank protein]).
Glycoside Hydrolases (GH) in 37 proteins; GlycosylTransferases (GT) in 35 proteins; Carbohydrate Esterases (CE) in 4 proteins; Auxiliary Activitys (AA) in 1 proteins; Carbohydrate-Binding Modules (CBM) in 7 proteins

GH1 (8): LL158_pC18 [ARD90255.2]; LL158_1312 [ARD91575.1]; LL158_0428 [ARD90750.1]; LL158_1570 [ARD91821.1]; LL158_0167 [ARD90504.1]; LL158_0799 [ARD91100.1]; LL158_1443 [ARD91698.1]; LL158_1368 [ARD91628.1]
GH3 (1): LL158_0496 [ARD90815.1]
GH5 (1): LL158_1138 [ARD91423.1]
GH8 (1): LL158_1269 [ARD91533.1]
GH13 (2): LL158_0663 [ARD90973.1]; LL158_1580 [ARD91829.1]
GH18+CBM5 (1): LL158_1856 [ARD92098.1]
GH18+CBM5+CBM5 (1): LL158_pD30 [ARD90322.2]
GH23 (1): LL158_0573 [ARD90887.1]
GH25 (2): LL158_1104 [ARD91389.1]; LL158_02285 [WKF24894.1]
GH31 (2): LL158_0695 (fragment) [ARD91001.1]; LL158_0696 (fragment) [ARD91002.2]
GH43+CBM91 (1): LL158_1139 [ARD91424.1]
GH65 (2): LL158_0440 [ARD90761.1]; LL158_1576 [ARD91827.1]
GH67 (2): LL158_02935 (fragment) [WKF24993.1]; LL158_02930 (fragment) [WKF24992.1]
GH73 (1): LL158_1829 [ARD92071.1]
GH73+CBM50+CBM50+CBM50 (2): LL158_0263 [ARD90595.1]; LL158_0513 [ARD90832.1]
GH77 (1): LL158_0658 (fragment) [WKF24929.1]
GH113 (2): LL158_1318 (fragment) [WKF24994.1]; LL158_02945 (fragment) [WKF24995.1]
GH115 (1): LL158_1395 (fragment) [ARD91655.2]
GH170 (2): LL158_1094 [ARD91381.1]; LL158_0163 [ARD90500.1]
GHnc (1): LL158_pB10 [ARD90185.1]
GT2 (14): LL158_0872 [ARD91167.1]; LL158_1980 [ARD92214.1]; LL158_0192 [ARD90529.1]; LL158_1986 [ARD92218.1]; LL158_1796 [ARD92038.1]; LL158_0204 [ARD90541.1]; LL158_0201 [ARD90538.1]; LL158_0203 [ARD90540.1]; LL158_1009 [ARD91299.1]; LL158_0205 [ARD90542.1]; LL158_1110 [ARD91395.1]; LL158_1987 [ARD92219.1]; LL158_02865 (fragment) [WKF24979.1]; LL158_1220 (fragment) [WKF24978.1]
GT2+GT4 (1): LL158_0196 [ARD90533.1]
GT4 (5): LL158_2056 [ARD92248.1]; LL158_0191 [ARD90528.1]; LL158_0198 [ARD90535.1]; LL158_2055 [ARD92247.1]; LL158_02720 (fragment) [WKF24948.1]
GT5 (1): LL158_0661 [ARD90972.1]
GT11 (1): LL158_1985 [ARD92217.1]
GT28 (1): LL158_1480 [ARD91735.1]
GT51 (3): LL158_0391 [ARD90715.1]; LL158_0515 [ARD90834.1]; LL158_03345 [WKF25064.1]
GT101 (1): LL158_0831 [ARD91130.1]
GT111+GT8 (1): LL158_0919 [ARD91210.1]
GT113 (2): LL158_02715 (fragment) [WKF24947.1]; LL158_02710 (fragment) [WKF24946.1]
GT119 (2): LL158_0630 [ARD90944.1]; LL158_0895 [ARD91189.1]
GTnc (1): LL158_0199 [ARD90536.1]
CE4 (3): LL158_0646 [ARD90958.1]; LL158_0279 [ARD90610.1]; LL158_1268 [ARD91532.1]
CE9 (1): LL158_1297 [ARD91560.1]
AA10 (1): LL158_1857 [ARD92099.1]
CBM34+GH13 (1): LL158_1581 [ARD91830.1]
CBM48+GH13 (1): LL158_0128 [ARD90466.1]

The entry described above is Lactococcus cremoris 158.